RNA biosynthesis > RNA polymerase III-dependent transcription > TFIIIf transcription factor heterodimer > large subunit
Vaccinium macrocarpon, MapMan bin assignment (PLAZA 5.0)

Identifier: 15.4.6.2
Parent bin: RNA biosynthesis > RNA polymerase III-dependent transcription > TFIIIf transcription factor heterodimer

Genes assigned to this bin (2):
- vmacro22810
- vmacro07772
